Regulon: Bradi4g07110 targets
Species: Brachypodium distachyon
Database: PlantRegMap
Method: promoter scan with the factor's binding motif, no further support

Genes with the motif in their promoter (287):
Bradi1g70260, Bradi3g09170, Bradi4g33905, Bradi1g44740, Bradi3g02570, Bradi3g38682, Bradi3g17515, Bradi2g17000, Bradi3g04395, Bradi2g53610, Bradi4g26480, Bradi3g53265, Bradi2g16537, Bradi1g21087, Bradi2g36350, Bradi2g02050, Bradi2g25830, Bradi1g75380, Bradi2g44165, Bradi4g09157, Bradi1g74680, Bradi4g13785, Bradi1g75620, Bradi4g00467, Bradi1g30980,
Bradi1g59070, Bradi2g22967, Bradi1g42630, Bradi2g44070, Bradi2g42530, Bradi3g60946, Bradi4g27697, Bradi4g23389, Bradi1g14615, Bradi1g26940, Bradi4g06665, Bradi5g09460, Bradi4g44639, Bradi1g48960, Bradi1g23280, Bradi3g54760, Bradi3g03185, Bradi5g03550, Bradi2g16175, Bradi4g16000, Bradi4g04240, Bradi4g13224, Bradi4g42037, Bradi3g14765, Bradi5g08950,
Bradi3g30770, Bradi2g21924, Bradi1g13373, Bradi1g48470, Bradi4g39526, Bradi4g03750, Bradi4g28955, Bradi3g53850, Bradi1g06002, Bradi3g09540, Bradi1g03760, Bradi1g68360, Bradi1g43240, Bradi3g29080, Bradi2g12150, Bradi4g33000, Bradi2g20620, Bradi4g31645, Bradi3g14030, Bradi5g23380, Bradi2g04297, Bradi5g20677, Bradi3g19400, Bradi4g33650, Bradi3g34300,
Bradi1g23656, Bradi1g36200, Bradi3g07700, Bradi1g60135, Bradi4g00780, Bradi4g34022, Bradi1g30679, Bradi2g04410, Bradi3g29793, Bradi5g08800, Bradi4g16160, Bradi2g34250, Bradi1g14558, Bradi5g08874, Bradi1g77560, Bradi4g17367, Bradi2g03370, Bradi2g20470, Bradi3g03747, Bradi1g49820, Bradi1g34070, Bradi1g19640, Bradi3g35590, Bradi4g10630, Bradi3g29580,
Bradi2g27400, Bradi3g50406, Bradi1g08040, Bradi3g49085, Bradi1g38410, Bradi1g31183, Bradi1g38025, Bradi3g02028, Bradi1g49077, Bradi3g25746, Bradi3g23066, Bradi3g35000, Bradi4g22005, Bradi1g72400, Bradi5g13971, Bradi4g15770, Bradi2g55845, Bradi3g39660, Bradi2g44065, Bradi2g04303, Bradi3g05847, Bradi4g27926, Bradi2g26823, Bradi3g12590, Bradi1g30940,
Bradi3g57920, Bradi1g45514, Bradi1g02570, Bradi2g35907, Bradi4g16422, Bradi4g27081, Bradi1g72260, Bradi1g30080, Bradi2g10490, Bradi3g23190, Bradi1g10017, Bradi3g32257, Bradi2g10950, Bradi4g27930, Bradi5g23027, Bradi2g34460, Bradi4g26250, Bradi3g06717, Bradi4g43370, Bradi2g56690, Bradi5g01043, Bradi3g41656, Bradi5g02400, Bradi3g39950, Bradi3g60483,
Bradi1g14620, Bradi4g37910, Bradi2g51530, Bradi4g35510, Bradi2g23132, Bradi1g01172, Bradi1g17046, Bradi5g13335, Bradi2g23134, Bradi1g45012, Bradi3g15122, Bradi2g41680, Bradi5g05650, Bradi4g13525, Bradi1g63580, Bradi4g29370, Bradi3g51866, Bradi1g10100, Bradi4g09750, Bradi4g26550, Bradi4g01590, Bradi1g75630, Bradi1g44430, Bradi3g37880, Bradi1g08521,
Bradi1g51500, Bradi2g10278, Bradi3g27506, Bradi3g55380, Bradi3g27800, Bradi3g35940, Bradi3g59714, Bradi1g34984, Bradi1g72310, Bradi3g06597, Bradi1g05100, Bradi3g47605, Bradi3g29790, Bradi1g61250, Bradi1g22890, Bradi3g44945, Bradi1g20310, Bradi5g18420, Bradi3g53855, Bradi3g06990, Bradi3g18510, Bradi1g62257, Bradi1g43430, Bradi2g39616, Bradi1g49862,
Bradi1g36000, Bradi2g55390, Bradi3g38591, Bradi4g00380, Bradi4g41730, Bradi3g58115, Bradi1g30720, Bradi2g39610, Bradi3g49720, Bradi2g44290, Bradi4g21986, Bradi1g19170, Bradi4g35867, Bradi2g11900, Bradi3g05410, Bradi2g12870, Bradi4g27157, Bradi2g13580, Bradi3g10360, Bradi1g15310, Bradi3g03970, Bradi4g17308, Bradi3g29645, Bradi4g37180, Bradi5g23120,
Bradi3g05665, Bradi4g27290, Bradi3g28920, Bradi5g25500, Bradi1g13640, Bradi1g10390, Bradi5g25240, Bradi4g01595, Bradi2g46390, Bradi1g27529, Bradi1g34162, Bradi3g45402, Bradi2g39560, Bradi4g11127, Bradi2g17233, Bradi1g48194, Bradi5g10545, Bradi4g31930, Bradi3g17830, Bradi3g39900, Bradi1g42467, Bradi5g13830, Bradi3g33217, Bradi1g57990, Bradi4g28660,
Bradi3g43615, Bradi2g23637, Bradi1g76440, Bradi2g45430, Bradi2g50040, Bradi1g30930, Bradi5g25676, Bradi4g35208, Bradi3g36005, Bradi2g12204, Bradi5g21120, Bradi1g60875, Bradi1g34435, Bradi1g46387, Bradi5g13823, Bradi2g36687, Bradi1g26740, Bradi1g30813, Bradi5g25671, Bradi2g11746, Bradi5g18546, Bradi1g12320, Bradi1g13420, Bradi4g19610, Bradi3g22707,
Bradi5g13700, Bradi3g41460, Bradi2g50963, Bradi1g28880, Bradi4g05909, Bradi3g48790, Bradi3g44330, Bradi3g45290, Bradi4g12687, Bradi1g27490, Bradi1g08982, Bradi3g53260
